Organism: Hafnia paralvei. Proteins placed by automatic annotation (unreviewed entries).

Sub-pathway: CMP-3-deoxy-D-manno-octulosonate from 3-deoxy-D-manno-octulosonate and CTP
Step 1 of 1: 3-deoxy-manno-octulosonate cytidylyltransferase (EC 2.7.7.38). Genes: kdsB (CJD50_03075, A0A2A2MIS6)
  3-deoxy-alpha-D-manno-oct-2-ulosonate + CTP = CMP-3-deoxy-beta-D-manno-octulosonate + diphosphate [RHEA:23448]

Pathway: CMP-3-deoxy-D-manno-octulosonate biosynthesis (nucleotide-sugar biosynthesis) in Hafnia paralvei.
